Organism: Candidatus Sulfobium mesophilum. Proteins placed by automatic annotation (unreviewed entries).

Other members. Genes: NBG4_550010 (A0A2U3QJ86)

Pathway: galactose metabolism (carbohydrate metabolism) in Candidatus Sulfobium mesophilum.
